Amino sugar and nucleotide sugar metabolism in Paenibacillus thiaminolyticus
Subsystem of 49283.16 (emmamglass/ProbioticsAndWomensHealth), a genome-scale metabolic model of Paenibacillus thiaminolyticus. It holds 27 reactions and 49 genes.
The model file names no subsystems; reactions are grouped by the subsystem or pathway that their identifiers have in BiGG, VMH, KEGG or MetaCyc, so a group may be only a fragment of its pathway.
Identifiers like aaxa:NCTC10138_00181 are KEGG genes, often of other species, which seem to stand in for this genome's matching genes.

1. chitobiose N-acetylglucosaminohydrolase, EC 3.2.1.52
   Chitobiose + H2O <-> 2 N-Acetyl-beta-D-glucosamine  (cytosol)
   Genes: aaxa:NCTC10138_00181 or grc:GI584_09085 or abra:BN85314460 or efa:EF0114 or hhd:HBHAL_2473 or pswu:SY83_12430 or vir:X953_14405 or aak:AA2016_0161 or plut:EI981_02605 or coh:EAV92_06240 or rbar:AWN76_000305

2. Protein-N(pai)-phosphohistidine:sugar N(pai)-phosphotransferase, EC 2.7.1.69
   N-Acetyl-beta-D-glucosamine + Protein N-pros-phosphohistidine <-> N-Acetyl-D-glucosamine 6-phosphate + Protein histidine  (cytosol)
   Genes: plv:ERIC2_c33900

3. N-Acetylmuramate 6-Phosphate Hydro-Lyase (N-Acetyl-D-Glucosamine 6-Phosphate Forming), EC 4.2.1.126
   2-acetamido-3-O-[(1R)-1-carboxylatoethyl]-2-deoxy-6-O-phosphonato-beta-D-glucopyranose + H2O <-> N-Acetyl-D-glucosamine 6-phosphate + D-Lactate  (cytosol)
   Genes: lfb:C1X05_14500 or pchi:PC41400_12695

4. N-Acetyl-D-glucosamine 6-phosphate 2-epimerase, EC 5.1.3.9
   N-Acetyl-D-glucosamine 6-phosphate <-> N-Acetylmannosamine 6-phosphate  (cytosol)
   Genes: len:LEP3755_23670 or pod:PODO_25200

5. Phosphoenolpyruvate:N-Acetyl-D-Mannosamine-6-Phosphate C-(1-Carboxyvinyl)Transferase (Phosphate-Hydrolysing, 2-Carboxy-2-Oxoethyl-Forming), EC 2.5.1.56, 2.5.1.57
   H2O + Phosphoenolpyruvate + N-Acetylmannosamine 6-phosphate -> N-Acetylneuraminate 9-phosphate + Phosphate  (cytosol)
   Genes: smur:BWP33_01885

6. N-Acetyl-D-glucosamine-6-phosphate amidohydrolase, EC 3.5.1.25
   H2O + N-Acetyl-D-glucosamine 6-phosphate <-> Acetate + D-Glucosamine phosphate  (cytosol)
   Genes: pib:BBD41_01560 or paef:R50345_19535 or ppsc:EHS13_28645

7. Atp:D-Glucosamine 6-Phosphotransferase, EC 2.7.1.1, 2.7.1.8
   GLUM + ATP <-> D-Glucosamine phosphate + ADP + H+  (cytosol)
   Genes: sol:Ssol_0958 or palb:EJC50_21360 or gph:GEMMAAP_10410 or bcv:Bcav_3999

8. Phosphoglucosamine Mutase, EC 5.4.2.10
   D-Glucosamine phosphate <-> D-Glucosamine1-phosphate  (cytosol)
   Genes: pxl:BS614_29950

9. Glucosamine-1-Phosphate N-Acetyltransferase, EC 2.3.1.157
   Acetyl-CoA + D-Glucosamine1-phosphate -> CoA + H+ + N-Acetyl-D-glucosamine1-phosphate  (cytosol)
   Genes: pri:PRIO_0038

10. Udp-N-Acetylglucosamine Diphosphorylase, EC 2.7.7.23
   N-Acetyl-D-glucosamine1-phosphate + UTP <-> PPi + UDP-N-acetylglucosamine  (cytosol)
   Genes: pri:PRIO_0038

11. Udp-N-Acetylglucosamine Hydro-Lyase (Inverting; Udp-2-Acetamido-2,6-Dideoxy-Beta-L-Arabino-Hexos-4-Ulose-Forming), EC 4.2.1.115
   UDP-N-acetylglucosamine -> UDP-2-acetamido-2,6-dideoxy-beta-L-arabino-4-hexulose + H2O  (cytosol)
   Genes: gtk:GT3570_15280 or brw:GOP56_13915

12. Phosphoenolpyruvate:Udp-N-Acetyl-D-Glucosamine 1-Carboxyvinyl-Transferase, EC 2.5.1.7
   UDP-N-acetylglucosamine + Phosphoenolpyruvate -> UDP-N-acetylglucosamine enolpyruvate + Phosphate  (cytosol)
   Genes: kit:CFP65_7591 or pib:BBD41_16420 or pow:IJ21_19550 or plut:EI981_00590

13. UDP-N-acetylmuramate:NADP+ oxidoreductase, EC 1.1.1.158, 1.3.1.98
   UDP-MurNAc + NADP <-> NADPH + H+ + UDP-N-acetylglucosamine enolpyruvate  (cytosol)
   Genes: pjd:Pjdr2_3889 or gym:GYMC10_3980

14. UDP-N-acetylmuramate:NADP+ oxidoreductase, EC 1.1.1.158, 1.3.1.98
   UDP-MurNAc + NAD <-> NADH + H+ + UDP-N-acetylglucosamine enolpyruvate  (cytosol)
   Genes: pjd:Pjdr2_3889 or gym:GYMC10_3980

15. UDP-N-acetyl-D-glucosamine 2-epimerase, EC 5.1.3.14
   UDP-N-acetylglucosamine <-> UDP-N-acetyl-D-mannosamine  (cytosol)
   Genes: gka:GK3126 or pyg:AWM70_17455

16. UDP-N-acetyl-D-mannosamine:NAD+ 1-oxidoreductase, EC 1.1.1.-, 1.1.1.336
   H2O + 2 NAD + UDP-N-acetyl-D-mannosamine <-> UDP-N-acetyl-D-mannosaminouronate + 2 NADH + 3 H+  (cytosol)
   Genes: pow:IJ21_05090

17. UDP-N-acetyl-D-glucosamine:NAD+ 6-oxidoreductase, EC 1.1.1.136
   H2O + 2 NAD + UDP-N-acetylglucosamine <-> UDP-N-acetyl-D-glucosaminouronate + 2 NADH + 3 H+  (cytosol)
   Genes: pib:BBD41_04905

18. D-Glucosamine-6-Phosphate Aminohydrolase (Ketol Isomerizing), EC 3.5.99.6
   H2O + D-Glucosamine phosphate <-> NH3 + 6-O-phosphonato-beta-D-fructofuranose  (cytosol)
   Genes: pswu:SY83_17635

19. Protein-N(pai)-phosphohistidine:sugar N(pai)-phosphotransferase, EC 2.7.1.69
   N-Acetylmuramate + Protein N-pros-phosphohistidine <-> Protein histidine + 2-acetamido-3-O-[(1R)-1-carboxylatoethyl]-2-deoxy-6-O-phosphonato-beta-D-glucopyranose  (cytosol)
   Genes: plv:ERIC2_c33910

20. CDP-4-dehydro-3,6-dideoxy-D-glucose:NAD+ 3-oxydoreductase, EC 1.17.1.1
   CDP-4-dehydro-3,6-dideoxy-D-glucose + H2O + NAD <-> CDP-4-dehydro-6-deoxy-D-glucose + NADH + H+  (cytosol)
   Genes: cid:P73_0161 or adn:Alide_3615 or cohn:KCTCHS21_21020

21. CDP-4-dehydro-3,6-dideoxy-D-glucose:NADP+ 3-oxydoreductase, EC 1.17.1.1
   H2O + NADP + CDP-4-dehydro-3,6-dideoxy-D-glucose <-> NADPH + H+ + CDP-4-dehydro-6-deoxy-D-glucose  (cytosol)
   Genes: cid:P73_0161 or adn:Alide_3615 or cohn:KCTCHS21_21020

22. rxn07474, EC 2.6.1.87, 2.6.1.92
   UDP-L-Ara4O + L-Glutamate <-> UDP-L-Ara4N + 2-Oxoglutarate  (cytosol)
   Genes: hpak:JT17_03390 or ded:DHBDCA_p2675 or dti:Desti_4180

23. Udp-4-Deoxy-4-Formamido-L-Arabinose:Undecaprenyl-Phosphate 4-Deoxy-4-Formamido-L-Arabinosyltransferase, EC 2.4.2.-, 2.7.8.30
   UDP-L-Ara4FN + H+ + Undecaprenylphosphate <-> Undecaprenyl phosphate alpha-L-Ara4FN + UDP  (cytosol)
   Genes: doe:DENOEST_2063

24. Ctp:N-Glycoloylneuraminate Cytidylyltransferase, EC 2.7.7.43
   NeuNGc + CTP -> CMP-NeuNGc + PPi + H+  (cytosol)
   Genes: mann:GM695_10185

25. CDPglucose 4,6-hydro-lyase, EC 4.2.1.45
   CDP-glucose -> CDP-4-dehydro-6-deoxy-D-glucose + H2O  (cytosol)
   Genes: cohn:KCTCHS21_21040

26. phosphoenolpyruvate:N-acetyl-D-mannosamine C-(1-carboxyvinyl)transferase (phosphate-hydrolysing, 2-carboxy-2-oxoethyl-forming), EC 2.5.1.56
   N-Acetyl-D-mannosamine + H2O + Phosphoenolpyruvate -> Phosphate + 5-acetamido-3,5-dideoxy-D-glycero-beta-D-galacto-non-2-ulopyranosonate  (cytosol)
   Genes: smur:BWP33_01885

27. CTP:N-acetylneuraminate cytidylyltransferase, EC 2.7.7.43
   5-acetamido-3,5-dideoxy-D-glycero-beta-D-galacto-non-2-ulopyranosonate + CTP -> CMP-N-acetylneuraminate + PPi + H+  (cytosol)
   Genes: mann:GM695_10185